RNA biosynthesis > organelle machinery > RNA polymerase activities > plastid-encoded RNA polymerase (PEP) complex > regulatory co-factor components > component TAC9
Calamus simplicifolius, MapMan bin assignment (PLAZA 5.0)

Identifier: 15.6.1.2.3.3
Parent bin: RNA biosynthesis > organelle machinery > RNA polymerase activities > plastid-encoded RNA polymerase (PEP) complex > regulatory co-factor components

Genes assigned to this bin (1):
- CALSI_Maker00022374
